Organism: Saccharum spontaneum
Source: WildsugarcaneCyc enzyme list, placed on PMN pathways by enzyme name (computationally predicted pathway/genome database)

Reaction steps:
1. L-glutamate + H+ => 4-aminobutanoate + CO2 (EC 4.1.1.15)
   enzyme: glutamate decarboxylase A, encoded by SSPON.01G0027400-3C, SSPON.01G0027400-1A, SSPON.07G0015110-4D, SSPON.01G0027400-4D, SSPON.05G0010440-1A, SSPON.05G0010460-1A, SSPON.05G0010500-1A, SSPON.07G0015110-2B, SSPON.05G0010500-2B, SSPON.07G0015110-1A, SSPON.05G0010440-2C, SSPON.05G0010500-3C, SSPON.01G0027400-2B, SSPON.05G0010440-1P, SSPON.05G0010440-3D, SSPON.05G0010500-4D, SSPON.07G0015110-3C, SSPON.06G0021350-1B, SSPON.06G0021350-2C, SSPON.06G0021350-3D
2. 4-aminobutanoate + 2-oxoglutarate => succinate semialdehyde + L-glutamate (EC 2.6.1.19)
   enzyme: 4-aminobutyrate aminotransferase, encoded by SSPON.06G0009270-2D, SSPON.06G0009260-1A, SSPON.06G0009270-1A, SSPON.06G0009260-2B, SSPON.06G0009260-4D
3. H+ + NADPH + succinate semialdehyde => NADP+ + 4-hydroxybutanoate (EC 1.1.1)
   enzyme: succinate semialdehyde reductase (NADPH), encoded by SSPON.06G0013250-4D, SSPON.06G0013250-1A, SSPON.06G0013250-2B, SSPON.06G0013250-3C, SSPON.04G0010990-1A, SSPON.04G0025280-1B, SSPON.04G0025280-1P
4. 4-aminobutanoate + pyruvate => succinate semialdehyde + L-alanine (EC 2.6.1.96)
   enzyme: gamma aminobutyrate transaminase, encoded by SSPON.06G0011630-3D, SSPON.06G0009270-2D, SSPON.06G0009260-1A, SSPON.06G0009270-1A, SSPON.06G0011630-1A, SSPON.06G0011640-1A, SSPON.06G0009260-2B, SSPON.06G0011630-2C, SSPON.06G0009260-4D
   follows step 1
5. succinate semialdehyde + H2O + NAD+ => succinate + NADH + 2 H+ (EC 1.2.1.24)
   enzyme: succinate semialdehyde dehydrogenase (NAD+), encoded by SSPON.04G0010990-3C, SSPON.04G0025280-2C, SSPON.04G0017250-3C, SSPON.04G0025280-3D, SSPON.04G0017250-4D, SSPON.04G0010990-1T, SSPON.04G0017250-1A, SSPON.04G0010990-2B, SSPON.04G0017250-2B
   follows step 2

Genes (45): SSPON.01G0027400-3C, SSPON.01G0027400-1A, SSPON.07G0015110-4D, SSPON.01G0027400-4D, SSPON.05G0010440-1A, SSPON.05G0010460-1A, SSPON.05G0010500-1A, SSPON.07G0015110-2B, SSPON.05G0010500-2B, SSPON.07G0015110-1A, SSPON.05G0010440-2C, SSPON.05G0010500-3C, SSPON.01G0027400-2B, SSPON.05G0010440-1P, SSPON.05G0010440-3D, SSPON.05G0010500-4D, SSPON.07G0015110-3C, SSPON.06G0021350-1B, SSPON.06G0021350-2C, SSPON.06G0021350-3D, SSPON.06G0009270-2D, SSPON.06G0009260-1A, SSPON.06G0009270-1A, SSPON.06G0009260-2B, SSPON.06G0009260-4D, SSPON.06G0013250-4D, SSPON.06G0013250-1A, SSPON.06G0013250-2B, SSPON.06G0013250-3C, SSPON.04G0010990-1A, SSPON.04G0025280-1B, SSPON.04G0025280-1P, SSPON.06G0011630-3D, SSPON.06G0011630-1A, SSPON.06G0011640-1A, SSPON.06G0011630-2C, SSPON.04G0010990-3C, SSPON.04G0025280-2C, SSPON.04G0017250-3C, SSPON.04G0025280-3D, SSPON.04G0017250-4D, SSPON.04G0010990-1T, SSPON.04G0017250-1A, SSPON.04G0010990-2B, SSPON.04G0017250-2B

This is the pathway L-glutamate degradation IV

Identifier: PWY-4321
Synonyms: GABA shunt; 4-aminobutyrate shunt; γ-aminobutyrate shunt
Pathway class: L-glutamate Degradation
Evidence in the reference record: computational

Summary (from the reference record of this pathway):
4-aminobutanoate (GABA) is the major inhibitory neurotransmitter in the mammalian brain. Recent findings suggest that GABA has a role as a signal molecule in plants as well [PMID 15003233]. In both animals and plants GABA is produced by the cytosolic enzyme glutamate decarboxylase. GABA is degraded to succinate by the enzymes γ-aminobutyrate transaminase and NAD-dependent succinate semialdehyde dehydrogenase. The transamination of (GABA) with 2-oxoglutarate to form succinate semialdehyde was first discovered in mammalian brain [PMID 13044808]. The action of these three enzymes combined defines a short pathway known as the GABA shunt, since it channels glutamate into the the TCA cycle I (prokaryotic) bypassing two steps of that cycle. This eukaryotic pathway starts at the cytosol, where GABA is formed from glutamate. GABA then enters the mytochondrion, where the other two enzymes operate [PMID 15003233]. An alternative route of converting succinic semialdehyde is via the cytosolic enzyme γ-hydroxybutyrate dehydrogenase. The role of the alternative product 4-hydroxybutyrate in plants is unclear. While mammals only have 2-oxoglutarate-dependent GABA-transaminase (see GABA shunt), both 2-oxoglutarate-dependent and pyruvate-dependent GABA-transaminase activities have been detected in crude plant extracts. The physiological roles and significance of this pathway include: 1) Assimilates carbons from glutamate to succinate which then enters the TCA cycle and thus functions as part of the mechanism plants use to maintain the carbon-nitrogen balance; 2) Protects plants from oxidative stress by providing the mitochondrial respiratory chain with NADH and succinate, generated in the succinic semialdehyde dehydrogenase reaction; 3) Glutamate decarboxylase (GAD) is activated by acidic pH, and that the reaction catalyzed by GAD removes protons suggesting the pathway may also regulate the cytosolic pH balance; 4) The intermediate metabolite γ-aminobutyrate (GABA) is speculated to function as a nitrogen storage form, a deterrent of plant pathogen, an osmo-regulator, and a plant signal molecule involved in pollen tube growth. For a comprehensive review see [PMID 15003233].
